Pathway: Pentose phosphate pathway - Coraliomargarita algicola
KEGG pathway calg00030
Organism: Coraliomargarita algicola (Prokaryotes > Bacteria > Verrucomicrobiota > Coraliomargarita)
Derived from the reference map by orthology, which does not show that the pathway is active here.
Only part of this genome's gene assignments is listed here.
Class: Metabolism > Carbohydrate metabolism

The pentose phosphate pathway is a process of glucose turnover that produces NADPH as reducing equivalents and pentoses as essential parts of nucleotides. There are two different phases in the pathway. One is irreversible oxidative phase in which glucose-6P is converted to ribulose-5P by oxidative decarboxylation, and NADPH is generated. The other is reversible non-oxidative phase in which phosphorylated sugars are interconverted to generate xylulose-5P, ribulose-5P, and ribose-5P. Phosphoribosyl pyrophosphate (PRPP) formed from ribose-5P is an activated compound used in the biosynthesis of histidine and purine/pyrimidine nucleotides. This pathway map also shows the Entner-Doudoroff pathway where 6-P-gluconate is dehydrated and then cleaved into pyruvate and glyceraldehyde-3P.

Pentose phosphate pathway, non-oxidative phase, fructose-6P => ribose-5P (module M00007, complete in this genome)
1) D-Fructose 6-phosphate + D-Glyceraldehyde 3-phosphate <=> D-Erythrose 4-phosphate + D-Xylulose 5-phosphate (R01067, EC 2.2.1.1). Catalysed by transketolase: tkt (SH580_08475).
2) D-Erythrose 4-phosphate + D-Fructose 6-phosphate <=> Sedoheptulose 7-phosphate + D-Glyceraldehyde 3-phosphate. Sedoheptulose 7-phosphate + D-Glyceraldehyde 3-phosphate <=> D-Erythrose 4-phosphate + D-Fructose 6-phosphate (R08575, EC 2.2.1.2). Catalysed by transaldolase: tal (SH580_09475).
3) Sedoheptulose 7-phosphate + D-Glyceraldehyde 3-phosphate <=> D-Ribose 5-phosphate + D-Xylulose 5-phosphate (R01641, EC 2.2.1.1). Catalysed by transketolase: tkt.
4) D-Xylulose 5-phosphate <=> D-Ribulose 5-phosphate. D-Ribulose 5-phosphate <=> D-Xylulose 5-phosphate (R01529, EC 5.1.3.1). Catalysed by ribulose-phosphate 3-epimerase: rpe (SH580_03925).
5) D-Ribulose 5-phosphate <=> D-Ribose 5-phosphate. D-Ribose 5-phosphate <=> D-Ribulose 5-phosphate (R01056, EC 5.3.1.6). Catalysed by ribose 5-phosphate isomerase B: rpiB (SH580_10790).

Pentose phosphate pathway (Pentose phosphate cycle) (module M00004, partly present)
1) beta-D-Glucose 6-phosphate => D-Glucono-1,5-lactone 6-phosphate. beta-D-Glucose 6-phosphate + NADP+ <=> D-Glucono-1,5-lactone 6-phosphate + NADPH + H+ (R02736, EC 1.1.1.363, 1.1.1.49). Catalysed by glucose-6-phosphate 1-dehydrogenase: zwf (SH580_10970). Alternatively: beta-D-Glucose 6-phosphate + NAD+ <=> D-Glucono-1,5-lactone 6-phosphate + NADH + H+ (R10907, EC 1.1.1.363). Catalysed by glucose-6-phosphate 1-dehydrogenase: zwf.
2) D-Glucono-1,5-lactone 6-phosphate => 6-Phospho-D-gluconate. Reaction R02035.
3) 6-Phospho-D-gluconate => D-Ribulose 5-phosphate. 6-Phospho-D-gluconate + NADP+ <=> D-Ribulose 5-phosphate + CO2 + NADPH + H+ (R01528, EC 1.1.1.44). Catalysed by 6-phosphogluconate dehydrogenase: gndA (SH580_11695). Alternatively: 6-Phospho-D-gluconate + NAD+ <=> D-Ribulose 5-phosphate + CO2 + NADH + H+ (R10221, EC 1.1.1.343). Catalysed by 6-phosphogluconate dehydrogenase: gndA.
4) D-Ribulose 5-phosphate <=> D-Xylulose 5-phosphate. Reaction R01529 (rpe), as in step 4 of module M00007.
5) From the product of step 3: D-Ribulose 5-phosphate <=> D-Ribose 5-phosphate. Reaction R01056 (rpiB), as in step 5 of module M00007.
6) D-Ribose 5-phosphate + D-Xylulose 5-phosphate <=> Sedoheptulose 7-phosphate + D-Glyceraldehyde 3-phosphate. Reaction R01641 (tkt), as in step 3 of module M00007.
7) Sedoheptulose 7-phosphate + D-Glyceraldehyde 3-phosphate <=> D-Erythrose 4-phosphate + D-Fructose 6-phosphate. Reaction R08575 (tal), as in step 2 of module M00007.
8) D-Erythrose 4-phosphate + D-Xylulose 5-phosphate <=> D-Fructose 6-phosphate + D-Glyceraldehyde 3-phosphate. Reaction R01067 (tkt), as in step 1 of module M00007.
9) D-Fructose 6-phosphate <=> alpha-D-Glucose 6-phosphate. alpha-D-Glucose 6-phosphate <=> D-Fructose 6-phosphate (R13199, EC 5.3.1.9). Catalysed by glucose-6-phosphate isomerase: pgi (SH580_19000).
10) alpha-D-Glucose 6-phosphate <=> beta-D-Glucose 6-phosphate (R02739, EC 5.3.1.9). Catalysed by glucose-6-phosphate isomerase: pgi.

Formaldehyde assimilation, ribulose monophosphate pathway (module M00345, partly present)
1) D-Ribulose 5-phosphate + Formaldehyde <=> D-arabino-Hex-3-ulose 6-phosphate. Reaction R05338.
2) D-arabino-Hex-3-ulose 6-phosphate <=> D-Fructose 6-phosphate. Reaction R05339.
3) D-Fructose 6-phosphate => D-Fructose 1,6-bisphosphate. ATP + D-Fructose 6-phosphate <=> ADP + D-Fructose 1,6-bisphosphate (R00756, EC 2.7.1.11). Catalysed by ATP-dependent phosphofructokinase / diphosphate-dependent phosphofructokinase: SH580_10620.
4) D-Fructose 1,6-bisphosphate <=> D-Glyceraldehyde 3-phosphate. D-Fructose 1,6-bisphosphate <=> Glycerone phosphate + D-Glyceraldehyde 3-phosphate (R01068, EC 4.1.2.13). Catalysed by fructose-bisphosphate aldolase, class II: fbaA (SH580_10740).

Further reactions
- 2-Dehydro-3-deoxy-6-phospho-D-gluconate <=> D-Glyceraldehyde 3-phosphate + Pyruvate (R05605, EC 4.1.2.14). Catalysed by 2-dehydro-3-deoxyphosphogluconate aldolase / (4S)-4-hydroxy-2-oxoglutarate aldolase: eda (SH580_09245).
- D-Fructose 6-phosphate <=> D-Fructose 1,6-bisphosphate. Diphosphate + D-Fructose 6-phosphate <=> Orthophosphate + D-Fructose 1,6-bisphosphate (R00764, EC 2.7.1.90). Catalysed by ATP-dependent phosphofructokinase / diphosphate-dependent phosphofructokinase: SH580_10620.
- alpha-D-Glucose 6-phosphate <=> beta-D-Fructose 6-phosphate (R02740, EC 5.3.1.9). Catalysed by glucose-6-phosphate isomerase: pgi.
- 2-Deoxy-D-ribose 5-phosphate <=> D-Glyceraldehyde 3-phosphate. 2-Deoxy-D-ribose 5-phosphate <=> D-Glyceraldehyde 3-phosphate + Acetaldehyde (R01066, EC 4.1.2.4). Catalysed by deoxyribose-phosphate aldolase: deoC (SH580_02055).

Modules complete in this genome
- Pentose phosphate pathway, non-oxidative phase, fructose-6P => ribose-5P (M00007)
